Triacylglycerol biosynthesis in Streptomyces regalis

Class: Glycerolipid metabolism. Proteins placed by automatic annotation (unreviewed entries).

Member: diacylglycerol O-acyltransferase (EC 2.3.1.20). Genes: ADL12_12885 (A0A0X3V8L5)
  an acyl-CoA + a 1,2-diacyl-sn-glycerol = a triacyl-sn-glycerol + CoA [RHEA:10868]
